Organism: Parasutterella excrementihominis YIT 11859. Proteins placed by automatic annotation (unreviewed entries).

Sub-pathway: AMP from ADP
Step 1 of 1: adenylate kinase (EC 2.7.4.3). Genes: adk (HMPREF9439_02287, F3QMV8)
  AMP + ATP = 2 ADP [RHEA:12973]

Pathway: AMP biosynthesis via salvage pathway (purine metabolism) in Parasutterella excrementihominis YIT 11859.
